A KEGG organism pathway
Organism: Pectobacterium parmentieri RNS 08-42-1A (Prokaryotes > Bacteria > Enterobacteria > Pectobacterium)
Projected from a reference pathway through KEGG orthologs, so not all of it need apply to this organism.

## Genes
  A8F97_21580: preprotein translocase subunit SecY [K03076]
  A8F97_17355: preprotein translocase subunit SecE [K03073]
  A8F97_14940: preprotein translocase subunit SecG [K03075]
  A8F97_02205: protein-export membrane protein SecD [K03072]
  A8F97_02210: protein-export membrane protein SecF [K03074]
  A8F97_02200: preprotein translocase subunit YajC [K03210]
  A8F97_18370: membrane protein insertase YidC [K03217]
  A8F97_22650: preprotein translocase subunit SecA [K03070; EC 7.4.2.8]
  A8F97_19630: protein-export chaperone SecB [K03071]
  A8F97_22645: SecA regulator SecM [K13301]
  A8F97_13310: signal recognition particle protein [K03106; EC 3.6.5.4]
  ffs (A8F97_02420): signal recognition particle sRNA small type [K01983]
  A8F97_17900: signal recognition particle-docking protein FtsY [K03110]
  A8F97_20230: preprotein translocase subunit TatA [K03116]
  A8F97_20235: twin arginine-targeting protein translocase TatB [K03117]
  A8F97_20240: twin arginine-targeting protein translocase TatC [K03118]
  A8F97_02865: preprotein translocase subunit TatA [K03425]
  A8F97_12845: S26 family signal peptidase [K03100; EC 3.4.21.89]
  A8F97_22260: signal peptidase II [K03101; EC 3.4.23.36]

Name of this pathway: Protein export - Pectobacterium parmentieri RNS 08-42-1A
KEGG pathway ppar03060
Class: Genetic Information Processing > Folding, sorting and degradation
